EMBL GEMs Novosphingobium pentaromativorans US6 1: Exchange and demand reactions
Organism: Novosphingobium pentaromativorans US6 1
184 reactions.

Boundary reactions, extracellular space, both ways: D-Glucose; H2O; H+; 2-Phosphoglycolate; 3,4-Dihydroxybenzoate; 3,4-Dihydroxy-trans-cinnamate; L-Leucine; 3 Hydroxyphenylacetic acid; 3-Methylbutanoic acid; 4-Hydroxybenzaldehyde; 4-Hydroxybenzoate; L-Alanine; Chloride; Dextrin; 4-Aminobutanoate; Acetaldehyde; Acetate; Choline; Phosphate; R Acetoin; Adenosine; Inosine; Ammonium; 2-Oxoglutarate; L-Malate; D-Alanyl-D-alanine; L-Cysteine; D-Alanine; Glycine; L-Threonine; L-Arginine; AMP; D Arabinose; Fe3+; L-Lysine; L-Aspartate; Arsenite; Arsenate; Potassium; L-Proline; Beta-Alanine; Cellobiose; Methanol; Butanesulfonate; Butyrate (n-C4:0); Benzyl alcohol; Benzoate; Calcium; Choline sulfate; Citrate; Magnesium; Mn2+; Co2+; Zinc; Succinate; Formate; Oxalate; CMP; CO2; Cu2+; Cu+; Cyanate; O2; L-Cystathionine; L-Glutamate; Cytidine; Diacetyl; Deoxyadenosine; DAMP; Decanoate (n-C10:0); DCMP; Deoxycytidine; Dodecanoate (n-C12:0); DGMP; Deoxyguanosine; D-Lactate; D-Serine; DTMP; Deoxyuridine; D-Galacturonate; Hexadecanoate (n-C16:0); Hexadecenoate (n-C16:1); Octadecanoate (n-C18:0); Octadecenoate (n-C18:1); Tetradecanoate (n-C14:0); Ethanolamine; Ethanesulfonate; Ethanol; H2; Fe2+; Ferulate; D-Fructose; Fumarate; Sn-Glycero-3-phosphoethanolamine; D-Galactose; D-Galactarate; Reduced glutathione; D-Gluconate; D-Glucuronate; Beta-1,3/1,4-glucan (Barley, n=6, Glc beta1->3,4 Glc); Beta-1,3/1,4-glucan (Barley, n=4, Glc beta1->3,4 Glc); Glycerol 3-phosphate; Glycine betaine; Glycolate; Glycerol; GMP; Guanosine; Guanine; Hydrogen sulfide; 3-hydroxycinnamic acid; Hexanesulfonate; 4-Hydroxyphenylacetate; 3-(3-hydroxy-phenyl)propionate; Hypoxanthine; Taurine; Isobutyrate; L-Isoleucine; IMP; Isethionic acid; Lactose; L-Lactate; Laminaribiose; D-Malate; Maltoheptaose; Two linked disacharide pentapeptide murein units (uncrosslinked, middle of chain); Two disacharide linked murein units, pentapeptide crosslinked tetrapeptide (A2pm->D-ala) (middle of chain); Three disacharide linked murein units (pentapeptide crosslinked tetrapeptide (A2pm->D-ala) tetrapeptide corsslinked tetrapeptide (A2pm->D-ala)) (middle of chain); Two disacharide linked murein units, tetrapeptide corsslinked tetrapeptide (A2pm->D-ala) (middle of chain); Three disacharide linked murein units (tetrapeptide crosslinked tetrapeptide (A2pm->D-ala) & tetrapeptide corsslinked tetrapeptide (A2pm->D-ala)) (middle of chain); Two linked disacharide pentapeptide and tetrapeptide murein units (uncrosslinked, middle of chain); Two linked disacharide tetrapeptide murein units (uncrosslinked, middle of chain); Two linked disacharide tetrapeptide and tripeptide murein units (uncrosslinked, middle of chain); Two linked disacharide pentapeptide and tripeptide murein units (uncrosslinked, middle of chain); Melibiose; Molybdate; Methanesulfonate; M-Xylene; Nitrous oxide; Nitrite; UMP; Nitrate; Nitric oxide; Uridine; Undecaprenyl diphosphate galactose-rhamnose-mannose-abequose-acetyl; Octanoate (n-C8:0); Phenylacetic acid; Propionate (n-C3:0); L-Prolinylglycine; Putrescine; P-methyltoluene.

Boundary reactions, extracellular space, both ways: Pyruvate; Quinate; Sulfate; Urate; L-Valine; Raffinose; Spermidine; L-Rhamnose; Salmochelin-S4-Fe-III; Salmochelin-S4; Shikimate; Sulfite; Sulfur; Sucrose; Sulfoacetate; L-tartrate; Thymidine; Trimethylamine; Trimethylamine N-oxide; Toluene; Trehalose; Thiosulfate; Tetradecenoate (n-C14:1); Vanillin; Vanillate; Xanthine; Xanthosine 5'-phosphate; Xanthosine.

Boundary reactions, cytosol, leaves the system: 4-Hydroxy-benzyl alcohol; 5'-deoxyribose; Bis-molybdopterin guanine dinucleotide; Heme O; Lipoate (protein bound); Siroheme.